XMP biosynthesis via de novo pathway in Cryptotermes secundus

Class: Purine metabolism. Proteins placed by automatic annotation (unreviewed entries).

Sub-pathway: XMP from IMP
Step 1 of 1: IMP dehydrogenase (EC 1.1.1.205). Genes: B7P43_G08888 (A0A2J7Q0K4)
  IMP + NAD(+) + H2O = XMP + NADH + H(+) [RHEA:11708]
